A KEGG organism pathway
Organism: Mucilaginibacter daejeonensis (Prokaryotes > Bacteria > Bacteroidota > Mucilaginibacter)
Genes are placed on KEGG's reference pathway by orthology. The organism may not use every step.

Reaction sequence 1
Step 1: D-Glucose 1-phosphate => dTDP-glucose. dTTP + D-Glucose 1-phosphate <=> Diphosphate + dTDP-glucose (R02328, EC 2.7.7.24). Catalysed by glucose-1-phosphate thymidylyltransferase: rfbA (LLH06_18505).
Step 2: dTDP-glucose => dTDP-4-oxo-6-deoxy-D-glucose. dTDP-glucose <=> dTDP-4-oxo-6-deoxy-D-glucose + H2O (R06513, EC 4.2.1.46). Catalysed by dTDP-glucose 4,6-dehydratase: LLH06_16960, rfbB (LLH06_01515).
Step 3: dTDP-4-oxo-6-deoxy-D-glucose <=> dTDP-4-dehydro-beta-L-rhamnose (R06514, EC 5.1.3.13). Catalysed by dTDP-4-dehydrorhamnose 3,5-epimerase: rfbC (LLH06_03180), LLH06_08200.
Step 4: dTDP-4-dehydro-beta-L-rhamnose => dTDP-L-rhamnose. dTDP-L-rhamnose + NADP+ <=> dTDP-4-dehydro-beta-L-rhamnose + NADPH + H+ (R02777, EC 1.1.1.133). Catalysed by dTDP-4-dehydrorhamnose reductase: rfbD (LLH06_16945), LLH06_08205.

Further reactions
  D-Glucose 1-phosphate <=> D-Glucose 6-phosphate (R08639, EC 5.4.2.2). Catalysed by phosphoglucomutase: LLH06_01235.
  D-Glucose 6-phosphate <=> 1D-myo-Inositol 3-phosphate (R07324, EC 5.5.1.4). Catalysed by myo-inositol-1-phosphate synthase: LLH06_12445.
  1D-myo-Inositol 3-phosphate => myo-Inositol. 1D-myo-Inositol 3-phosphate + H2O <=> myo-Inositol + Orthophosphate (R01187, EC 3.1.3.25). Catalysed by myo-inositol-1(or 4)-monophosphatase: LLH06_09160.

The pathway described above: Streptomycin biosynthesis - Mucilaginibacter daejeonensis
KEGG pathway mdj00521
Class: Metabolism > Biosynthesis of other secondary metabolites

Streptomycin is an aminocyclitol-aminoglycoside antibiotic produced by Streptomyces griseus. Streptomycin consists of aminocyclitol (streptidine), 6-deoxyhexose (streptose), and N-methyl-L-glucosamine moieties, which are formed by independent biosynthetic pathways. All of the moieties are derived from D-glucose. The streptidine moiety is synthesized via myo-inositol, which is then oxidized at C-1 and transaminated to give scyllo-inosamine. After phosphorylation, the compound is transamidinated by arginine. The same procedure is repeated at the C-3 position. The streptose moiety is made from D-glucose via a dTDP-glucose pathway. The exact biosynthetic route for the N-methyl-L-glucosamine moiety is unknown, though the biosynthetic gene cluster have been proposed.

Modules complete in this genome
  dTDP-L-Rha biosynthesis, Glc-1P => dTDP-L-Rha (M00793)
